MapMan bin: Protein biosynthesis > translation initiation > Pre-Initiation Complex (PIC) module > eIF3 mRNA-to-PIC binding complex > component eIF3c
Species: Glycine max
Database: MapMan bin assignment (MapMan store resource 533)
Identifier: 17.3.1.3.3
Parent bin: Protein biosynthesis > translation initiation > Pre-Initiation Complex (PIC) module > eIF3 mRNA-to-PIC binding complex

Genes assigned to this bin (3):
- LOC100779751 (eukaryotic translation initiation factor 3 subunit C)
- LOC100781967 (eukaryotic translation initiation factor 3 subunit C)
- LOC100805203 (eukaryotic translation initiation factor 3 subunit C)
